# Glycolysis / Gluconeogenesis - Thermococcus pacificus
KEGG pathway tpaf00010
Organism: Thermococcus pacificus (Prokaryotes > Archaea > Methanobacteriota > Thermococcus)
Projected from a reference pathway through KEGG orthologs, so not all of it need apply to this organism.
Class: Metabolism > Carbohydrate metabolism

Glycolysis is the process of converting glucose into pyruvate and generating small amounts of ATP (energy) and NADH (reducing power). It is a central pathway that produces important precursor metabolites: six-carbon compounds of glucose-6P and fructose-6P and three-carbon compounds of glycerone-P, glyceraldehyde-3P, glycerate-3P, phosphoenolpyruvate, and pyruvate. Acetyl-CoA, another important precursor metabolite, is produced by oxidative decarboxylation of pyruvate. When the enzyme genes of this pathway are examined in completely sequenced genomes, the reaction steps of three-carbon compounds from glycerone-P to pyruvate form a conserved core module, which is found in almost all organisms and which sometimes contains operon structures in bacterial genomes. Gluconeogenesis is a synthesis pathway of glucose from noncarbohydrate precursors. It is essentially a reversal of glycolysis with minor variations of alternative paths.

Glycolysis (Embden-Meyerhof pathway), glucose => pyruvate (module M00001, complete in this genome):
(1) alpha-D-Glucose => alpha-D-Glucose 6-phosphate. alpha-D-Glucose + ADP <=> alpha-D-Glucose 6-phosphate + AMP (R09085, EC 2.7.1.147). Catalysed by ADP-dependent phosphofructokinase/glucokinase: A3L08_05185, A3L08_09265.
(2) alpha-D-Glucose 6-phosphate <=> D-Fructose 6-phosphate (R13199, EC 5.3.1.9). Catalysed by glucose-6-phosphate isomerase, archaeal: A3L08_05190.
(3) D-Fructose 6-phosphate => D-Fructose 1,6-bisphosphate. ADP + D-Fructose 6-phosphate <=> AMP + D-Fructose 1,6-bisphosphate (R05805, EC 2.7.1.146). Catalysed by ADP-dependent phosphofructokinase/glucokinase: A3L08_05185, A3L08_09265.
(4) D-Fructose 1,6-bisphosphate <=> Glycerone phosphate + D-Glyceraldehyde 3-phosphate (R01068, EC 4.1.2.13). Catalysed by fructose 1,6-bisphosphate aldolase/phosphatase: A3L08_01465; fructose-bisphosphate aldolase, class I: A3L08_08420.
(5) Glycerone phosphate <=> D-Glyceraldehyde 3-phosphate. D-Glyceraldehyde 3-phosphate <=> Glycerone phosphate (R01015, EC 5.3.1.1). Catalysed by triosephosphate isomerase (TIM): A3L08_01995.
(6) D-Glyceraldehyde 3-phosphate <=> 3-Phospho-D-glyceroyl phosphate. D-Glyceraldehyde 3-phosphate + Orthophosphate + NAD+ <=> 3-Phospho-D-glyceroyl phosphate + NADH + H+ (R01061, EC 1.2.1.59). Catalysed by glyceraldehyde-3-phosphate dehydrogenase (NAD(P)+) (phosphorylating): A3L08_07140. Alternatively: D-Glyceraldehyde 3-phosphate + Orthophosphate + NADP+ <=> 3-Phospho-D-glyceroyl phosphate + NADPH + H+ (R01063, EC 1.2.1.59). Catalysed by glyceraldehyde-3-phosphate dehydrogenase (NAD(P)+) (phosphorylating): A3L08_07140.
(7) 3-Phospho-D-glyceroyl phosphate <=> 3-Phospho-D-glycerate. ATP + 3-Phospho-D-glycerate <=> ADP + 3-Phospho-D-glyceroyl phosphate (R01512, EC 2.7.2.3). Catalysed by phosphoglycerate kinase: A3L08_09010.
  Alternative to steps 6-7: D-Glyceraldehyde 3-phosphate => 3-Phospho-D-glycerate. D-Glyceraldehyde 3-phosphate + H2O + 2 Oxidized ferredoxin <=> 3-Phospho-D-glycerate + 2 H+ + 2 Reduced ferredoxin (R07159, EC 1.2.7.6). Catalysed by glyceraldehyde-3-phosphate dehydrogenase (ferredoxin): A3L08_01460.
(8) 3-Phospho-D-glycerate <=> 2-Phospho-D-glycerate. 2-Phospho-D-glycerate <=> 3-Phospho-D-glycerate (R01518, EC 5.4.2.12). Catalysed by 2,3-bisphosphoglycerate-independent phosphoglycerate mutase: A3L08_05890.
(9) 2-Phospho-D-glycerate <=> Phosphoenolpyruvate. 2-Phospho-D-glycerate <=> Phosphoenolpyruvate + H2O (R00658, EC 4.2.1.11). Catalysed by enolase 1/2/3: eno (A3L08_01875), A3L08_04270.
(10) Phosphoenolpyruvate => Pyruvate. ATP + Pyruvate <=> ADP + Phosphoenolpyruvate (R00200, EC 2.7.1.40). Catalysed by pyruvate kinase: A3L08_07805.

Gluconeogenesis, oxaloacetate => fructose-6P (module M00003, complete in this genome):
(1) Oxaloacetate => Phosphoenolpyruvate. GTP + Oxaloacetate <=> GDP + Phosphoenolpyruvate + CO2 (R00431, EC 4.1.1.32). Catalysed by phosphoenolpyruvate carboxykinase (GTP): A3L08_04885. Alternatively: ITP + Oxaloacetate <=> IDP + Phosphoenolpyruvate + CO2 (R00726, EC 4.1.1.32). Catalysed by phosphoenolpyruvate carboxykinase (GTP): A3L08_04885.
(2) Phosphoenolpyruvate <=> 2-Phospho-D-glycerate. Reaction R00658 (eno, A3L08_04270), as in step 9 of module M00001.
(3) 2-Phospho-D-glycerate <=> 3-Phospho-D-glycerate. Reaction R01518 (A3L08_05890), as in step 8 of module M00001.
(4) 3-Phospho-D-glycerate <=> 3-Phospho-D-glyceroyl phosphate. Reaction R01512 (A3L08_09010), as in step 7 of module M00001.
(5) 3-Phospho-D-glyceroyl phosphate <=> D-Glyceraldehyde 3-phosphate. Reaction R01061 (A3L08_07140), as in step 6 of module M00001. Alternatively: Reaction R01063 (A3L08_07140), as in step 6 of module M00001.
(6) D-Glyceraldehyde 3-phosphate <=> Glycerone phosphate. Reaction R01015 (A3L08_01995), as in step 5 of module M00001.
(7) Glycerone phosphate + D-Glyceraldehyde 3-phosphate <=> D-Fructose 1,6-bisphosphate. Reaction R01068 (A3L08_01465, A3L08_08420), as in step 4 of module M00001.
(8) D-Fructose 1,6-bisphosphate => D-Fructose 6-phosphate. D-Fructose 1,6-bisphosphate + H2O <=> D-Fructose 6-phosphate + Orthophosphate (R00762, EC 3.1.3.11). Catalysed by fructose 1,6-bisphosphate aldolase/phosphatase: A3L08_01465.

Further reactions:
  Pyruvate <=> Acetyl-CoA. 2 Reduced ferredoxin + Acetyl-CoA + CO2 + 2 H+ <=> 2 Oxidized ferredoxin + Pyruvate + CoA (R01196, EC 1.2.7.1, 1.2.7.11). Catalysed by pyruvate ferredoxin oxidoreductase alpha subunit: porA (A3L08_01330); pyruvate ferredoxin oxidoreductase beta subunit: A3L08_01335; pyruvate ferredoxin oxidoreductase delta subunit: porD (A3L08_01325); 2-oxoglutarate/2-oxoacid ferredoxin oxidoreductase subunit alpha: A3L08_06765, A3L08_06780; 2-oxoglutarate/2-oxoacid ferredoxin oxidoreductase subunit beta: A3L08_06760, A3L08_06775; 2-oxoisovalerate/pyruvate ferredoxin oxidoreductase gamma subunit: A3L08_01305.
  beta-D-Glucose <=> beta-D-Glucose 6-phosphate. beta-D-Glucose + ADP <=> beta-D-Glucose 6-phosphate + AMP (R09086, EC 2.7.1.147). Catalysed by ADP-dependent phosphofructokinase/glucokinase: A3L08_05185, A3L08_09265.
  alpha-D-Glucose 6-phosphate <=> beta-D-Glucose 6-phosphate (R02739, EC 5.3.1.9). Catalysed by glucose-6-phosphate isomerase, archaeal: A3L08_05190.
  alpha-D-Glucose 6-phosphate <=> beta-D-Fructose 6-phosphate (R02740, EC 5.3.1.9). Catalysed by glucose-6-phosphate isomerase, archaeal: A3L08_05190.
  Pyruvate <=> Phosphoenolpyruvate. ATP + Pyruvate + H2O <=> AMP + Phosphoenolpyruvate + Orthophosphate (R00199, EC 2.7.9.2). Catalysed by pyruvate, water dikinase: A3L08_05415.
  Acetyl-CoA => Acetate. ATP + Acetate + CoA <=> ADP + Acetyl-CoA + Orthophosphate (R00229, EC 6.2.1.13). Catalysed by acetate---CoA ligase (ADP-forming) subunit alpha: A3L08_00460, A3L08_02115, A3L08_09315, A3L08_09440; acetate---CoA ligase (ADP-forming) subunit beta: A3L08_04670, A3L08_09310.
  D-Glucose 1-phosphate <=> alpha-D-Glucose 6-phosphate (R00959, EC 5.4.2.2). Catalysed by phosphomannomutase / phosphoglucomutase: A3L08_05175.

Modules complete in this genome:
  Glycolysis, core module involving three-carbon compounds (M00002)
  Gluconeogenesis, oxaloacetate => fructose-6P (M00003)
  Glycolysis (Embden-Meyerhof pathway), glucose => pyruvate (M00001)
  Pyruvate oxidation, pyruvate => acetyl-CoA (M00307)
